Tryptophan metabolism in Geobacter sp. (strain M21)
Subsystem of Path2Models BMID000000141169, a genome-scale metabolic model of Geobacter sp. (strain M21). It holds 13 reactions and 18 genes.
The model assigns no subsystems; reactions are grouped by the KEGG pathway of their KEGG reaction, so a group may be only a fragment of its pathway. Arrows are two-way because the pipeline did not curate directions.

reaction | equation | compartment | EC | gene rule | PMID
MNXR341_i: Acetyl-CoA:acetyl-CoA C-acetyltransferase | CoA + acetoacetyl-CoA(4-) ⇌ 2 acetyl-CoA(4-) | intracellular | 2.3.1.16, 2.3.1.9 | GM21_1378 or GM21_2794 | -
MNXR9861_i: N-Formylanthranilate amidohydrolase | H2O + N-formylanthranilate ⇌ H(+) + anthranilate + formate | intracellular | 3.5.1.9 | GM21_3621 | -
MNXR2258_i: N-Formyl-L-kynurenine amidohydrolase | H(+) + L-kynurenine zwitterion + formate ⇌ N-formyl-L-kynurenine zwitterion + H2O | intracellular | 3.5.1.9 | GM21_3621 | -
MNXR9863_i: Aryl-formylamine amidohydrolase | H2O + 5-hydroxy-N-formylkynurenine ⇌ H(+) + 5-hydroxy-L-kynurenine + formate | intracellular | 3.5.1.9 | GM21_3621 | -
MNXR46091_i: R02670 | 2 H(+) + 2 hydrogen peroxide + 2 superoxide + Cinnavalininate ⇌ 2 3-hydroxyanthranilate + 4 dioxygen | intracellular | 1.11.1.21, 1.11.1.6 | GM21_0311 | -
MNXR7538_i: L-tryptophan:oxygen 2-oxidoreductase (decarboxylating) | dioxygen + L-tryptophan zwitterion ⇌ CO(2) + H2O + indole-3-acetamide | intracellular | 1.13.12.3 | - | -
MNXR103_i: 2-oxoadipate dehydrogenase complex | CoA + 2-oxoadipate(2-) + NAD(+) ⇌ NADH(2-) + CO(2) + glutaryl-CoA(5-) | intracellular | 1.2.1.52, 1.2.4.2, 1.8.1.4, 2.3.1.61 | GM21_0716 | -
MNXR2899_i: (S)-3-Hydroxybutanoyl-CoA:NAD+ oxidoreductase | H(+) + NADH(2-) + acetoacetyl-CoA(4-) ⇌ (S)-3-hydroxybutanoyl-CoA(4-) + NAD(+) | intracellular | 1.1.1.157, 1.1.1.211, 1.1.1.35 | GM21_2092 or GM21_1379 or GM21_2793 or GM21_2863 | -
MNXR1863_i: (S)-3-Hydroxybutanoyl-CoA hydro-lyase | H2O + crotonoyl-CoA(4-) ⇌ (S)-3-hydroxybutanoyl-CoA(4-) | intracellular | 4.2.1.-, 4.2.1.116, 4.2.1.17, 4.2.1.55 | GM21_1380 or MetaCyc_GHKM_1409_MONOMER or MetaCyc_GHKM_2836_MONOMER or MetaCyc_GHKM_2840_MONOMER or MetaCyc_GHKM_2908_MONOMER | -
MNXR15529_i: Indole-3-acetamide hydro-lyase | indole-3-acetamide ⇌ indole-3-acetonitrile + H2O | intracellular | 4.2.1.84 | - | -
MNXR3912_i: 3-Indoleacetonitrile aminohydrolase | H(+) + indole-3-acetonitrile + 2 H2O ⇌ H(+) + NH4(+) + indole-3-acetate | intracellular | 3.5.5.1 | MetaCyc_GHKM_1777_MONOMER or MetaCyc_GHKM_3557_MONOMER or MetaCyc_GHKM_3653_MONOMER | -
MNXR55042_i: Indole-3-acetamide amidohydrolase | H2O + indole-3-acetamide ⇌ NH4(+) + indole-3-acetate | intracellular | 3.5.1.4 | MetaCyc_GHKM_3827_MONOMER | -
MNXR4558_i: R04293 | H2O + quinolinate(2-) ⇌ cis,cis-2-amino-3-(3-oxoprop-1-enyl)but-2-enedioate | intracellular | - | - | -

Genes: GM21_2092, GM21_1379, GM21_2793, GM21_2863, GM21_1378, GM21_2794, GM21_3621, GM21_0716, GM21_0311, GM21_1380, MetaCyc_GHKM_1409_MONOMER, MetaCyc_GHKM_2836_MONOMER, MetaCyc_GHKM_2840_MONOMER, MetaCyc_GHKM_2908_MONOMER, MetaCyc_GHKM_1777_MONOMER, MetaCyc_GHKM_3557_MONOMER, MetaCyc_GHKM_3653_MONOMER, MetaCyc_GHKM_3827_MONOMER